# Bacterial chemotaxis - Chelatococcus sp. CO-6
KEGG pathway chel02030
Organism: Chelatococcus sp. CO-6 (Prokaryotes > Bacteria > Alphaproteobacteria > Chelatococcus)
Derived from the reference map by orthology, which does not show that the pathway is active here.
Class: Cellular Processes > Cell motility

[Interactions and regulation (reference wiring, genes placed by orthology)]
* AL346_04040 [cheA]/AL346_05595 [cheA] activates AL346_04030 [cheY] group (AL346_04030 [cheY], AL346_04275 [cheY], AL346_05585 [cheY], AL346_12735 [cheY]) and AL346_04025 [cheB]/AL346_05580 [cheB]/AL346_10205 [cheB] by phosphorylation.
* AL346_04025 [cheB]/AL346_05580 [cheB]/AL346_10205 [cheB] activates and inhibits AL346_04000 [mcp]/AL346_04045 [mcp]/AL346_14975 [mcp] by demethylation.
* AL346_04000 [mcp]/AL346_04045 [mcp]/AL346_14975 [mcp] activates the complex of AL346_04035 [cheW]/AL346_05590 [cheW] + AL346_04040 [cheA]/AL346_05595 [cheA].
* AL346_04030 [cheY] group acts indirectly on the complex of AL346_04145 [fliN] + AL346_04135 [fliM] + AL346_04150 [fliG].
* The complex of AL346_04145 [fliN] + AL346_04135 [fliM] + AL346_04150 [fliG] acts indirectly on the complex of AL346_04130 [motA] + AL346_04235 [motB].
* AL346_04020 [cheR]/AL346_05575 [cheR] activates and inhibits AL346_04000 [mcp]/AL346_04045 [mcp]/AL346_14975 [mcp] by methylation.
* AL346_04280 [cheZ] inhibits AL346_04030 [cheY] group by dephosphorylation.
* AL346_04145 [fliN] inhibits AL346_04030 [cheY] group by dephosphorylation.
* D-Ribose activates AL346_14155 [rbsB] group (AL346_14155 [rbsB], AL346_14860 [rbsB], AL346_17390 [rbsB], AL346_18775 [rbsB], AL346_21030 [rbsB]).
* Dipeptide activates AL346_22285 [dppA].

[Genes]
* AL346_04000: hypothetical protein [K03406]
* AL346_04045: hypothetical protein [K03406]
* AL346_14975: hypothetical protein [K03406]
* AL346_14155: ABC transporter substrate-binding protein [K10439]
* AL346_14860: sugar ABC transporter substrate-binding protein [K10439]
* AL346_17390: LacI family transcriptional regulator [K10439]
* AL346_18775: ABC transporter [K10439]
* AL346_21030: ABC transporter substrate-binding protein [K10439]
* AL346_22285: peptide ABC transporter substrate-binding protein [K12368]
* AL346_04040: ATPase [K03407; EC 2.7.13.3]
* AL346_05595: ATPase [K03407; EC 2.7.13.3]
* AL346_04035: chemotaxis protein CheW [K03408]
* AL346_05590: chemotaxis protein CheW [K03408]
* AL346_04030: chemotaxis protein CheY [K03413]
* AL346_04275: chemotaxis protein CheY [K03413]
* AL346_05585: chemotaxis protein CheY [K03413]
* AL346_12735: chemotaxis protein CheY [K03413]
* AL346_04280: hypothetical protein [K03414]
* AL346_04025: chemotaxis protein CheY [K03412; EC 3.1.1.61, 3.5.1.44]
* AL346_05580: chemotaxis protein CheY [K03412; EC 3.1.1.61, 3.5.1.44]
* AL346_10205: protein-glutamate methylesterase [K03412; EC 3.1.1.61, 3.5.1.44]
* AL346_04020: chemotaxis protein CheR [K00575; EC 2.1.1.80]
* AL346_05575: chemotaxis protein CheR [K00575; EC 2.1.1.80]
* AL346_04150: flagellar motor switch protein FliG [K02410]
* AL346_04135: flagellar motor switch protein FliM [K02416]
* AL346_04145: flagellar motor switch protein FliN [K02417]
* AL346_04130: flagellar motor protein MotA [K02556]
* AL346_04235: hypothetical protein [K02557]
